Ascorbate biosynthesis

Organism: Coffea canephora
Source: Plant Reactome R-CCN-1119410; GO: L-ascorbic acid biosynthetic process (GO:0019853)

Inferred computationally, by protein orthology, from the curated rice pathway; names of forms and residue numbers follow that pathway's proteins.

Parent pathway: Cofactor biosyntheses

Steps in order:

1. Conversion of G6P to F6P
Outputs: Fru(6)P
Compartment: cytosol
Catalysed by: glucose 6-phosphate isomerases, glucose-6-phosphate isomerase activity (EC 5.3.1.9)
Where:
  Fru(6)P = beta-D-fructofuranose 6-phosphate(2-)
  glucose 6-phosphate isomerases = any of Homologues of glucose-6-phosphate isomerase A, GSCOC_T00033759001
  Homologues of glucose-6-phosphate isomerase A = any of GSCOC_T00024812001, GSCOC_T00024811001
Next: step 2
Leads on, in another pathway, to: mannose-6-phosphate->fructose-6-phosphate (in Mannose degradation)

2. Conversion of F6P to M6P
Equation: Fru(6)P → Man6P
Compartment: cytosol
Catalysed by: GSCOC_T00040267001, mannose-6-phosphate isomerase activity (EC 5.3.1.8)
Where:
  Man6P = D-mannopyranose 6-phosphate(2-)
Follows, from another pathway: Mannokinase (in GDP-mannose metabolism)
Next: step 3

3. Conversion of M6P to M1P
Equation: Man6P → alpha-D-mannose 1-phosphate
Compartment: cytosol
Catalysed by: GSCOC_T00027969001, phosphomannomutase activity (EC 5.4.2.8)
Follows, from another pathway: Mannokinase (in GDP-mannose metabolism)
Next: step 4

4. Conversion of M1P to GDP-mannose
Equation: alpha-D-mannose 1-phosphate + GTP → GDP-Man + PPi
Compartment: cytosol
Catalysed by: Homologues of mannose-1-phosphate guanyltransferase, mannose-1-phosphate guanylyltransferase (GTP) activity (EC 2.7.7.13)
Where:
  GDP-Man = GDP-alpha-D-mannose(2-)
  Homologues of mannose-1-phosphate guanyltransferase = any of GSCOC_T00017059001, GSCOC_T00029949001
Next: step 5

5. Conversion of GDP-mannose to GDP-galactose
Equation: GDP-Man → GDP-L-galactose
Compartment: cytosol
Catalysed by: Homologues of GDP-D-mannose-3,5-epimerase, GDP-mannose 3,5-epimerase activity (EC 5.1.3.18)
Where:
  Homologues of GDP-D-mannose-3,5-epimerase = any of GSCOC_T00023793001, GSCOC_T00026173001

6. Conversion of G1P to L-Gal
Equation: alpha-L-galactose-1-phosphate [cytosol] + H2O → L-galactose [cytosol] + Pi [cytosol]
Catalysed by: Homologues of IMP-1 [cytosol], L-galactose-1-phosphate phosphatase activity
Where:
  alpha-L-galactose-1-phosphate = beta-L-galactose 1-phosphate
  L-galactose = alpha-L-galactose
  Homologues of IMP-1 = any of GSCOC_T00017906001, GSCOC_T00017911001
Next: step 7

7. Conversion of L-Gal to L-galactono-1,4-lactone
Equation: NAD+ + L-galactose → NADH + H+ + L-galactono-1,4-lactone
Compartment: cytosol
Catalysed by: GSCOC_T00014656001, L-galactose dehydrogenase activity (EC 1.1.1.316)
Next: step 8

8. Formation of ascorbate from L-galactono-1,4-lactone
Equation: 2 ferricytochrome c [mitochondrial inner membrane] + L-galactono-1,4-lactone [cytosol] → 2 ferrocytochrome c [mitochondrial inner membrane] + 3 H+ [mitochondrial intermembrane space] + AscH- [cytosol]
Catalysed by: GSCOC_T00040482001 [mitochondrial inner membrane], galactonolactone dehydrogenase activity (EC 1.3.2.3)
Where:
  AscH- = L-ascorbate

Participating genes (13): GSCOC_T00014656001, GSCOC_T00017059001, GSCOC_T00017906001, GSCOC_T00017911001, GSCOC_T00023793001, GSCOC_T00024811001, GSCOC_T00024812001, GSCOC_T00026173001, GSCOC_T00027969001, GSCOC_T00029949001, GSCOC_T00033759001, GSCOC_T00040267001, GSCOC_T00040482001